Selenocysteinyl-tRNA(Sec) biosynthesis in Caedimonas varicaedens

Class: Aminoacyl-tRNA biosynthesis. Proteins placed by automatic annotation (unreviewed entries).

Sub-pathway: L-seryl-tRNA(Sec) from L-serine and tRNA(Sec)
Step 1 of 1: serine--tRNA ligase (EC 6.1.1.11). Genes: serS (Cva_00511, A0A0K8MBH8)
  tRNA(Ser) + L-serine + ATP = L-seryl-tRNA(Ser) + AMP + diphosphate + H(+) [RHEA:12292]
  tRNA(Sec) + L-serine + ATP = L-seryl-tRNA(Sec) + AMP + diphosphate + H(+) [RHEA:42580]
